S-adenosyl-L-methionine biosynthesis in Lacicoccus alkaliphilus DSM 16010

Class: Amino-acid biosynthesis. Proteins placed by automatic annotation (unreviewed entries).

Sub-pathway: S-adenosyl-L-methionine from L-methionine
Step 1 of 1: methionine adenosyltransferase (EC 2.5.1.6). Genes: metK (SAMN02745189_00130, A0A1M7AEM3)
  L-methionine + ATP + H2O = S-adenosyl-L-methionine + phosphate + diphosphate [RHEA:21080]
